Organism: Methylobacterium variabile. Proteins placed by automatic annotation (unreviewed entries).

Member: mannonate dehydratase (EC 4.2.1.8). Genes: uxuA (VQ02_11095, A0A0J6SUI7)
  D-mannonate = 2-dehydro-3-deoxy-D-gluconate + H2O [RHEA:20097]

Pathway: pentose and glucuronate interconversion (carbohydrate metabolism) in Methylobacterium variabile.
